Starch and sucrose metabolism - Bifidobacterium subtile
KEGG pathway bsue00500
Organism: Bifidobacterium subtile (Prokaryotes > Bacteria > Actinomycetota > Bifidobacterium)
Genes are placed on KEGG's reference pathway by orthology. The organism may not use every step.
Class: Metabolism > Carbohydrate metabolism

Glycogen degradation, glycogen => glucose-6P (module M00855, complete in this genome)
1) Starch => D-Glucose 1-phosphate. Starch + Orthophosphate <=> Amylose + D-Glucose 1-phosphate (R02111, EC 2.4.1.1). Catalysed by glycogen phosphorylase: BS3272_11220; 4-alpha-glucanotransferase: malQ (BS3272_01165); pullulanase: pulA (BS3272_06170).
2) D-Glucose 1-phosphate <=> D-Glucose 6-phosphate (R08639, EC 5.4.2.2). Catalysed by phosphoglucomutase: BS3272_08395.

Trehalose biosynthesis, D-glucose-1P => trehalose (module M00565, partly present)
1) D-Glucose 1-phosphate => ADP-glucose. ATP + D-Glucose 1-phosphate <=> Diphosphate + ADP-glucose (R00948, EC 2.7.7.27). Catalysed by glucose-1-phosphate adenylyltransferase: glgC (BS3272_06130).
2) ADP-glucose => Amylose. Reaction R02421. No gene is listed for this step.
3) Amylose <=> Starch (R02110, EC 2.4.1.18). Catalysed by 1,4-alpha-glucan branching enzyme: glgB (BS3272_06560).
4) Starch => Maltodextrin. Starch + n H2O <=> (n+1) Maltodextrin (R11261, EC 3.2.1.68). Catalysed by isoamylase: glgX (BS3272_01180), glgX (BS3272_06480).
5) Maltodextrin <=> 1-alpha-D-[(1->4)-alpha-D-Glucosyl](n-1)-alpha-D-glucopyranoside. Reaction R01824. No gene is listed for this step.
6) 1-alpha-D-[(1->4)-alpha-D-Glucosyl](n-1)-alpha-D-glucopyranoside => alpha,alpha-Trehalose. Reaction R11256. No gene is listed for this step.

Further reactions
* D-Glucose 1-phosphate => UDP-glucose. UTP + D-Glucose 1-phosphate <=> Diphosphate + UDP-glucose (R00289, EC 2.7.7.9). Catalysed by UTP--glucose-1-phosphate uridylyltransferase: BS3272_04845.
* D-Glucose 6-phosphate <=> D-Fructose 6-phosphate (R00771, EC 5.3.1.9). Catalysed by glucose-6-phosphate isomerase: pgi (BS3272_01575), pgi (BS3272_01830).
* UDP-glucose + D-Glucose 6-phosphate => alpha,alpha'-Trehalose 6-phosphate. UDP-glucose + alpha-D-Glucose 6-phosphate <=> UDP + alpha,alpha'-Trehalose 6-phosphate (R02737, EC 2.4.1.15). Catalysed by trehalose 6-phosphate synthase/phosphatase: BS3272_10485.
* alpha,alpha'-Trehalose 6-phosphate => alpha,alpha-Trehalose. alpha,alpha'-Trehalose 6-phosphate + H2O <=> alpha,alpha-Trehalose + Orthophosphate (R02778, EC 3.1.3.12). Catalysed by trehalose 6-phosphate synthase/phosphatase: BS3272_10485.
* D-Glucose 1-phosphate + ADP-glucose => alpha-Maltose 1-phosphate. ADP-glucose + D-Glucose 1-phosphate <=> ADP + alpha-Maltose 1-phosphate (R11530, EC 2.4.1.342). Catalysed by alpha-maltose-1-phosphate synthase: glgA (BS3272_06015).
* alpha-Maltose 1-phosphate => Amylose. alpha-Maltose 1-phosphate + Amylose(n) <=> Orthophosphate + Amylose(n+2) (R09994, EC 2.4.99.16). Catalysed by starch synthase (maltosyl-transferring): BS3272_09530.
* Cellobiose => D-Glucose. Cellobiose + H2O <=> 2 D-Glucose (R00306, EC 3.2.1.21). Catalysed by beta-glucosidase: BS3272_04575, BS3272_10880, BS3272_10885; beta-glucosidase: BS3272_10640.
* Cellodextrin => Cellobiose + D-Glucose. Cellodextrin + (n-2) H2O <=> (n-2) D-Glucose + Cellobiose (R02887, EC 3.2.1.21). Catalysed by beta-glucosidase: BS3272_04575, BS3272_10880, BS3272_10885; beta-glucosidase: BS3272_10640.
* Starch <=> Dextrin + Maltose (R02112, EC 3.2.1.1, 3.2.1.133). Catalysed by alpha-amylase: BS3272_01590; cyclomaltodextrinase / maltogenic alpha-amylase / neopullulanase: BS3272_00585.
* Maltose => D-Glucose. Maltose + H2O <=> 2 D-Glucose (R00028, EC 3.2.1.20). Catalysed by alpha-glucosidase: BS3272_10350, BS3272_10500.
* Maltose => D-Glucose + Amylose. Amylose + n D-Glucose <=> n Maltose (R05196, EC 2.4.1.25). Catalysed by 4-alpha-glucanotransferase: malQ.
* Maltose => alpha-Maltose 1-phosphate. ATP + Maltose <=> ADP + alpha-Maltose 1-phosphate (R09945, EC 2.7.1.175). Catalysed by maltokinase: BS3272_06355.
* Dextrin => D-Glucose. Dextrin + H2O <=> D-Glucose + Dextrin (R01791, EC 3.2.1.10). Catalysed by oligo-1,6-glucosidase: BS3272_04520.
* Cyclomaltodextrin => Maltodextrin. Cyclomaltodextrin + H2O <=> Maltodextrin (R03122, EC 3.2.1.54). Catalysed by cyclomaltodextrinase / maltogenic alpha-amylase / neopullulanase: BS3272_00585.
* Maltodextrin => Maltose. Maltodextrin + H2O <=> Maltose (R11262, EC 3.2.1.1, 3.2.1.133). Catalysed by alpha-amylase: BS3272_01590; cyclomaltodextrinase / maltogenic alpha-amylase / neopullulanase: BS3272_00585.
* Sucrose => D-Glucose + D-Fructose. Sucrose + H2O <=> D-Fructose + D-Glucose (R00801, EC 3.2.1.10, 3.2.1.20, 3.2.1.26). Catalysed by oligo-1,6-glucosidase: BS3272_04520; alpha-glucosidase: BS3272_10350, BS3272_10500; beta-fructofuranosidase: BS3272_03115.
* D-Fructose => D-Fructose 6-phosphate. ATP + D-Fructose <=> ADP + D-Fructose 6-phosphate (R00760, EC 2.7.1.4). Catalysed by fructokinase: BS3272_03695.
* Sucrose <=> D-Fructose + D-Glucose 1-phosphate. Sucrose + Orthophosphate <=> D-Fructose + D-Glucose 1-phosphate (R00803, EC 2.4.1.7). Catalysed by sucrose phosphorylase: BS3272_09885.
* Sucrose 6-phosphate => D-Fructose + D-Glucose 6-phosphate. Sucrose 6-phosphate + H2O <=> D-Fructose + D-Glucose 6-phosphate (R03921, EC 3.2.1.26). Catalysed by beta-fructofuranosidase: BS3272_03115.
* Sucrose => D-Fructose + Amylose. Sucrose + Amylose <=> D-Fructose + Amylose (R01823, EC 2.4.1.4). Catalysed by amylosucrase: BS3272_09160.
* Isomaltose => D-Glucose. Isomaltose + H2O <=> alpha-D-Glucose + D-Glucose (R01718, EC 3.2.1.10). Catalysed by oligo-1,6-glucosidase: BS3272_04520.
* beta-D-Glucoside => D-Glucose. beta-D-Glucoside + H2O <=> D-Glucose + ROH (R03527, EC 3.2.1.21). Catalysed by beta-glucosidase: BS3272_04575, BS3272_10880, BS3272_10885; beta-glucosidase: BS3272_10640.

Modules complete in this genome
* Glycogen degradation, glycogen => glucose-6P (M00855)
